MapMan bin: Cell cycle organisation > DNA replication > elongation > single-stranded-DNA binding RPA complex > component RPA2
Species: Zoysia japonica ssp. nagirizaki
Database: MapMan bin assignment (PLAZA 5.0)
Identifier: 13.2.3.5.2
Parent bin: Cell cycle organisation > DNA replication > elongation > single-stranded-DNA binding RPA complex

Genes assigned to this bin (5):
- Zjn_sc00066.1.g00220.1.am.mk
- Zjn_sc00007.1.g11580.1.am.mkhc
- Zjn_sc00022.1.g08030.1.sm.mkhc
- Zjn_sc00008.1.g01860.1.am.mk
- Zjn_sc00007.1.g00210.1.sm.mk
